AGORA2 Salmonella bongori BCW 1556: Sulfur metabolism
Organism: Salmonella bongori BCW 1556
5 reactions and 7 genes.

1. Sulfate adenyltransferase, EC 2.7.7.4
   ATP + GTP + H2O + sulfate => 5-adenylyl sulfate(2-) + GDP + phosphate + Diphosphate  (cytosol)
   Genes: AJK17_RS03070 and AJK17_RS03065
   MetaNetX MNXR69878

2. sulfite reductase (NADPH2), EC 1.8.2.2
   3 H2O + Hydrogen sulfide + 3 NADP+ <=> 5 H+ + 3 NADPH + Sulfite  (cytosol)
   Genes: AJK17_RS03135 and AJK17_RS03140
   MetaNetX MNXR84247

3. Thiosulfate Sulfurtransferase, EC 2.8.1.1
   hydrogen cyanide + thiosulfate(2-) <=> H+ + Sulfite + thiocyanate  (cytosol)
   Genes: AJK17_RS19490
   MetaNetX MNXR68599

4. AMP,sulfite:thioredoxin-disulfide oxidoreductase(adenosine-5-phosphosulfate-forming), EC 1.8.4.10
   H2O + Phosphoadenosine phosphosulfate + Reduced thioredoxin => AMP + 2 H+ + phosphate + Sulfite + Oxidized thioredoxin  (cytosol)
   Genes: AJK17_RS03125 and unknown gene
   MetaNetX MNXR81713

5. Thioredoxin reductase (EC 1.8.1.9)
   H+ + NADPH + Oxidized thioredoxin <=> NADP+ + Reduced thioredoxin  (cytosol)
   Genes: AJK17_RS12675
   MetaNetX MNXR84310